Organism: Vreelandella arcis. Proteins placed by automatic annotation (unreviewed entries).

Member: ribonucleoside-diphosphate reductase (EC 1.17.4.1). Genes: SAMN04487951_103214 (A0A1G9ZPD9), SAMN04487951_103213 (A0A1G9ZPP0)
  a 2'-deoxyribonucleoside 5'-diphosphate + [thioredoxin]-disulfide + H2O = a ribonucleoside 5'-diphosphate + [thioredoxin]-dithiol [RHEA:23252]

Pathway: DNA replication (genetic information processing) in Vreelandella arcis.
